Organism: Hydrogenothermus marinus. Proteins placed by automatic annotation (unreviewed entries).

Sub-pathway: L-threonine from L-aspartate
Step 1 of 5: aspartate kinase (EC 2.7.2.4). Genes: CLV39_0227 (A0A3M0BKF8)
  L-aspartate + ATP = 4-phospho-L-aspartate + ADP [RHEA:23776]
Step 2 of 5: aspartate-semialdehyde dehydrogenase (EC 1.2.1.11). Genes: asd (CLV39_1282, A0A3M0B7U9)
  L-aspartate 4-semialdehyde + phosphate + NADP(+) = 4-phospho-L-aspartate + NADPH + H(+) [RHEA:24284]
Step 3 of 5: homoserine dehydrogenase (EC 1.1.1.3). Genes: CLV39_0411 (A0A3M0BMT5)
  L-homoserine + NADP(+) = L-aspartate 4-semialdehyde + NADPH + H(+) [RHEA:15761]
Step 4 of 5: homoserine kinase (EC 2.7.1.39). Genes: thrB (CLV39_0524, A0A3M0BKA5)
  L-homoserine + ATP = O-phospho-L-homoserine + ADP + H(+) [RHEA:13985]
Step 5 of 5: threonine synthase (EC 4.2.3.1). Genes: CLV39_1721 (A0A3M0B567), CLV39_0900 (A0A3M0BIH5)
  O-phospho-L-homoserine + H2O = L-threonine + phosphate [RHEA:10840]

Pathway: L-threonine biosynthesis (amino-acid biosynthesis) in Hydrogenothermus marinus.
